Pathway: Teichoic acid biosynthesis - Leptotrichia wadei
KEGG pathway lwd00552
Organism: Leptotrichia wadei (Prokaryotes > Bacteria > Fusobacteriota > Leptotrichia)
Genes are placed on KEGG's reference pathway by orthology. The organism may not use every step.
Only part of this genome's gene assignments is listed here.
Class: Metabolism > Glycan biosynthesis and metabolism

[Reactions]
  di-trans,poly-cis-Undecaprenyl diphosphate => di-trans,poly-cis-Undecaprenyl phosphate. di-trans,poly-cis-Undecaprenyl diphosphate + H2O <=> di-trans,poly-cis-Undecaprenyl phosphate + Orthophosphate (R05627, EC 3.6.1.27). Catalysed by undecaprenyl-diphosphatase: JCM16777_0274.
  CDP-glycerol + 4-O-[(2R)-1-Glycerophospho]-N-acetyl-beta-D-mannosaminyl-(1->4)-N-acetyl-alpha-D-glucosaminyl-diphospho-ditrans,octacis-undecaprenol => PolyGroP-WTA. n CDP-glycerol + 4-O-[(2R)-1-Glycerophospho]-N-acetyl-beta-D-mannosaminyl-(1->4)-N-acetyl-alpha-D-glucosaminyl-diphospho-ditrans,octacis-undecaprenol <=> n CMP + PolyGroP-WTA (R12861, EC 2.7.8.12). Catalysed by CDP-glycerol glycerophosphotransferase: JCM16777_0408.
  UDP-D-glucose + 1,2-Diacyl-sn-glycerol => alpha-Glc-DAG. UDP-D-glucose + 1,2-Diacyl-sn-glycerol <=> UDP + alpha-Glc-DAG (R12902, EC 2.4.1.337). Catalysed by 1,2-diacylglycerol 3-alpha-glucosyltransferase: JCM16777_1893.

[Other genes on the map]
  tagU (JCM16777_1528): polyisoprenyl-teichoic acid--peptidoglycan teichoic acid transferase [K01005; EC 2.7.8.-]
